S-adenosyl-L-methionine biosynthesis in Hylemonella gracilis ATCC 19624

Class: Amino-acid biosynthesis. Proteins placed by automatic annotation (unreviewed entries).

Sub-pathway: S-adenosyl-L-methionine from L-methionine
Step 1 of 1: methionine adenosyltransferase (EC 2.5.1.6). Genes: metK (HGR_06216, F3KS14)
  L-methionine + ATP + H2O = S-adenosyl-L-methionine + phosphate + diphosphate [RHEA:21080]
